EMBL GEMs Bergeriella denitrificans NBRC 102155: Transport, extracellular
Organism: Bergeriella denitrificans NBRC 102155
31 reactions and 22 genes.
The model file names no subsystems; reactions are grouped by the subsystem or pathway that their identifiers have in BiGG, VMH, KEGG or MetaCyc, so a group may be only a fragment of its pathway.

- Acetaldehyde [extracellular space] <=> Acetaldehyde [cytosol]. Acetaldehyde reversible transport, spontaneous (no gene).
- 2-Oxoglutarate [extracellular space] + H+ [extracellular space] <=> 2-Oxoglutarate [cytosol] + H+ [cytosol]. 2 oxoglutarate reversible transport via symport, encoded by WP_082790414.1.
- L-Alanine [extracellular space] + H+ [extracellular space] <=> L-Alanine [cytosol] + H+ [cytosol]. L alanine reversible transport via proton symport, encoded by WP_066075798.1 or WP_066078970.1 or WP_066079654.1 or WP_066080586.1.
- L-Alanine [extracellular space] + Sodium [extracellular space] => L-Alanine [cytosol] + Sodium [cytosol]. Alanine-Sodium symporter, encoded by WP_066075798.1.
- Benzoate [extracellular space] <=> Benzoate [cytosol]. Benzoate transport (diffusion), spontaneous (no gene).
- Choline [extracellular space] + H+ [extracellular space] <=> Choline [cytosol] + H+ [cytosol]. Choline transport via proton symport, encoded by WP_066081109.1 or WP_082790389.1.
- CO2 [extracellular space] <=> CO2 [cytosol]. CO2 transporter via diffusion, spontaneous (no gene).
- H+ [extracellular space] + D-Lactate [extracellular space] <=> H+ [cytosol] + D-Lactate [cytosol]. D lactate transport via proton symport, encoded by WP_066079337.1.
- D-Glucose [extracellular space] + H+ [extracellular space] => D-Glucose [cytosol] + H+ [cytosol]. D-glucose transport in via proton symport, encoded by WP_066079687.1 or WP_082790461.1.
- Glycolate [extracellular space] + H+ [extracellular space] <=> Glycolate [cytosol] + H+ [cytosol]. Glycolate transport via proton symport, reversible, encoded by WP_066079337.1.
- Glycine [extracellular space] + H+ [extracellular space] <=> Glycine [cytosol] + H+ [cytosol]. Glycine reversible transport via proton symport, encoded by WP_066075798.1 or WP_066080586.1.
- H2O [extracellular space] <=> H2O [cytosol]. H2O transport via diffusion, encoded by WP_066076205.1 (can also be spontaneous).
- Hydrogen sulfide [extracellular space] <=> Hydrogen sulfide [cytosol]. H2St, spontaneous (no gene).
- H+ [extracellular space] + L-Idonate [extracellular space] <=> H+ [cytosol] + L-Idonate [cytosol]. L-idonate transport via proton symport, reversible (EC 3.6.3), encoded by WP_066076592.1.
- H+ [extracellular space] + Indole [extracellular space] <=> H+ [cytosol] + Indole [cytosol]. Indole transport via proton symport, reversible, encoded by WP_066076755.1.
- H+ [extracellular space] + Potassium [extracellular space] => H+ [cytosol] + Potassium [cytosol]. Potassium reversible transport  via proton symport, encoded by WP_066078261.1.
- H+ [extracellular space] + L-Lactate [extracellular space] <=> H+ [cytosol] + L-Lactate [cytosol]. L lactate reversible transport via proton symport, encoded by WP_066079337.1.
- Sodium [cytosol] + H+ [extracellular space] => H+ [cytosol] + Sodium [extracellular space]. Sodium proton antiporter  HNA is 11, encoded by WP_066077742.1 or WP_066080253.1.
- 2 Sodium [cytosol] + 3 H+ [extracellular space] => 3 H+ [cytosol] + 2 Sodium [extracellular space]. Sodium proton antiporter (H:NA is 1.5), encoded by WP_066080161.1.
- Ammonium [extracellular space] <=> Ammonium [cytosol]. Ammonia reversible transport, spontaneous (no gene).
- Nitric oxide [extracellular space] <=> Nitric oxide [cytosol]. NO transport (diffusion), no gene assigned.
- O2 [extracellular space] <=> O2 [cytosol]. O2 transport  diffusion, spontaneous (no gene).
- H+ [extracellular space] + Phosphate [extracellular space] <=> H+ [cytosol] + Phosphate [cytosol]. Phosphate reversible transport via symport, encoded by WP_066081093.1.
- Sodium [extracellular space] + L-Proline [extracellular space] => Sodium [cytosol] + L-Proline [cytosol]. Na+/Proline-L symporter, encoded by WP_066079168.1.
- Pyridoxine [extracellular space] <=> Pyridoxine [cytosol]. Pyridoxine transport via diffusion, no gene assigned.
- Sodium [extracellular space] + L-Serine [extracellular space] => Sodium [cytosol] + L-Serine [cytosol]. L-serine via sodium symport, encoded by WP_066077778.1.
- Spermidine [cytosol] + H+ [extracellular space] => H+ [cytosol] + Spermidine [extracellular space]. Spermidine transport out via proton antiport, encoded by WP_066080897.1.
- H+ [extracellular space] + Succinate [extracellular space] <=> H+ [cytosol] + Succinate [cytosol]. Succinate transport via proton symport, encoded by WP_082790414.1.
- Sodium [extracellular space] + L-Threonine [extracellular space] => Sodium [cytosol] + L-Threonine [cytosol]. L-threonine  via sodium symport, encoded by WP_066077778.1.
- Uracil [extracellular space] <=> Uracil [cytosol]. Uracil transport via facilated diffusion, encoded by WP_066081123.1.
- H+ [extracellular space] + Xanthosine [extracellular space] <=> H+ [cytosol] + Xanthosine [cytosol]. Xanthosine transport in via proton symport, no gene assigned.

Genes: WP_082790414.1, WP_066075798.1, WP_066078970.1, WP_066079654.1, WP_066080586.1, WP_066081109.1, WP_082790389.1, WP_066079337.1, WP_066079687.1, WP_082790461.1, WP_066076205.1, WP_066076592.1, WP_066076755.1, WP_066078261.1, WP_066077742.1, WP_066080253.1, WP_066080161.1, WP_066081093.1, WP_066079168.1, WP_066077778.1, WP_066080897.1, WP_066081123.1